One subsystem of Gut microbiome atlas model msp_1039, a genome-scale metabolic model of unclassified Ruminococcaceae (metagenomic species pangenome msp_1039): 6 reactions.
The model file names no subsystems; reactions are grouped by the subsystem or pathway that their identifiers have in BiGG, VMH, KEGG or MetaCyc, so a group may be only a fragment of its pathway.

reaction | equation | compartment | EC | gene rule | PMID
GTP 7,8-8,9-dihydrolase | H2O + GTP => Formamidopyrimidine nucleoside triphosphate | cytosol | 3.5.4.16 | - | -
Formamidopyrimidine nucleoside triphosphate 7,8-8,9-dihydrolase | H2O + Formamidopyrimidine nucleoside triphosphate <=> Formate + H+ + 2,5-Diaminopyrimidine nucleoside triphosphate | cytosol | 3.5.4.16 | - | -
GTP 7,8-8,9-dihydrolase | 2,5-Diaminopyrimidine nucleoside triphosphate <=> 2,5-Diamino-6-(5'-triphosphoryl-3',4'-trihydroxy-2'-oxopentyl)- amino-4-oxopyrimidine | cytosol | 3.5.4.16, 6.-.-.- | - | -
2-Amino-4-hydroxy-6-(erythro-1,2,3-trihydroxypropyl) | 2,5-Diamino-6-(5'-triphosphoryl-3',4'-trihydroxy-2'-oxopentyl)- amino-4-oxopyrimidine => H2O + 7,8-Dihydroneopterin 3'-triphosphate | cytosol | 3.5.4.16 | - | -
Tetrahydrofolate:L-glutamate gamma-ligase (ADP-forming) | ATP + L-Glutamate + Tetrahydrofolate => ADP + Phosphate + H+ + THF-L-glutamate | cytosol | 6.3.2.17 | - | -
7,8-dihydropteroate:L-glutamate ligase (ADP-forming) | ATP + L-Glutamate + Dihydropteroate => ADP + Phosphate + H+ + Dihydrofolate | cytosol | 6.3.2.12, 6.3.2.17 | - | -

Subsystem: Folate biosynthesis